L-lysine degradation via saccharopine pathway in Hydrogenophaga intermedia

Class: Amino-acid degradation. Proteins placed by automatic annotation (unreviewed entries).

Sub-pathway: glutaryl-CoA from L-lysine
Step 6 of 6: dihydrolipoyllysine-residue succinyltransferase (EC 2.3.1.61). Genes: BN948_00936 (A0A1L1PPM1)
  N(6)-[(R)-dihydrolipoyl]-L-lysyl-[protein] + succinyl-CoA = N(6)-[(R)-S(8)-succinyldihydrolipoyl]-L-lysyl-[protein] + CoA [RHEA:15213]
